Staphylococcus aureus XN108
===========================

Carbohydrate-active enzymes of this genome, by CAZy family (locus or protein name [GenBank protein]).
Taxonomy ID: 1280
Lineage: cellular organisms; Bacteria; Bacillati; Bacillota; Bacilli; Caryophanales; Staphylococcaceae; Staphylococcus
Glycoside Hydrolases (GH) in 15 proteins; GlycosylTransferases (GT) in 21 proteins; Polysaccharide Lyases (PL) in 1 proteins; Carbohydrate Esterases (CE) in 2 proteins; Carbohydrate-Binding Modules (CBM) in 4 proteins

GH1
  SAXN108_2442 [AID40883.1]
  SAXN108_0247 [AID38688.1]
GH13
  SAXN108_0525 [AID38966.1]
  SAXN108_1531 [AID39972.1]
GH23
  SAXN108_0449 [AID38890.1]
GH32
  SAXN108_2134 [AID40575.1]
GH73
  SAXN108_1913 [AID40354.1]
  SAXN108_2554 [AID40995.1]
  SAXN108_1050 [AID39491.1]
  SAXN108_2915 [AID41356.1]
  SAXN108_1805 [AID40246.1]
GH170
  SAXN108_0176 [AID38617.1]
GHnc
  SAXN108_2819 [AID41260.1]
  SAXN108_0362 [AID38803.1]
  SAXN108_2341 [AID40782.1]
GT2
  SAXN108_0238 [AID38679.1]
  SAXN108_2814 [AID41255.1]
  SAXN108_0708 [AID39149.1]
  SAXN108_0772 [AID39213.1]
  SAXN108_2939 [AID41380.1]
GT4
  SAXN108_0116 [AID38557.1]
  SAXN108_0621 [AID39062.1]
  SAXN108_2919 [AID41360.1]
  SAXN108_0146 [AID38587.1]
  SAXN108_0620 [AID39061.1]
  SAXN108_1032 [AID39473.1]
  SAXN108_1481 [AID39922.1]
GT8
  SAXN108_2918 [AID41359.1]
GT26
  SAXN108_0702 [AID39143.1]
GT28
  SAXN108_1014 [AID39455.1]
  SAXN108_1439 [AID39880.1]
GT51
  SAXN108_1472 [AID39913.1]
  SAXN108_1758 [AID40199.1]
  SAXN108_1904 [AID40345.1]
GT119
  SAXN108_1109 [AID39550.1]
  SAXN108_2329 [AID40770.1]
PL8
  SAXN108_2455 [AID40896.1]
CE4
  SAXN108_2940 [AID41381.1]
CE9
  SAXN108_0769 [AID39210.1]
CBM50
  SAXN108_1249 [AID39690.1]
  SAXN108_0822 [AID39263.1]
  SAXN108_0096 [AID38537.1]
CBM50+CBM50
  SAXN108_0732 [AID39173.1]